Organism: Nocardioides flavescens. Proteins placed by automatic annotation (unreviewed entries).

Sub-pathway: sulfite from sulfate
Step 2 of 3: adenylyl-sulfate kinase (EC 2.7.1.25). Genes: cysC (GRQ65_10145, A0A6L7F102)
  adenosine 5'-phosphosulfate + ATP = 3'-phosphoadenylyl sulfate + ADP + H(+) [RHEA:24152]

Pathway: hydrogen sulfide biosynthesis (sulfur metabolism) in Nocardioides flavescens.
